DUMP biosynthesis in Fulvimonas soli

Class: Pyrimidine metabolism. Proteins placed by automatic annotation (unreviewed entries).

Sub-pathway: dUMP from dCTP (dUTP route)
Step 1 of 2: dCTP deaminase (EC 3.5.4.13). Genes: dcd (C7456_1099, A0A316HX49)
  dCTP + H2O + H(+) = dUTP + NH4(+) [RHEA:22680]
Step 2 of 2: dUTP diphosphatase (EC 3.6.1.23). Genes: dut (C7456_102354, A0A316IHL1)
  dUTP + H2O = dUMP + diphosphate + H(+) [RHEA:10248]
